Pathway: Insulin secretion - Lagenorhynchus albirostris (white-beaked dolphin)
KEGG pathway lalb04911
Organism: Lagenorhynchus albirostris (white-beaked dolphin) (Eukaryotes > Animals > Mammals > Artiodactyla)
Projected from a reference pathway through KEGG orthologs, so not all of it need apply to this organism.
Class: Organismal Systems > Endocrine system

Pancreatic beta cells are specialised endocrine cells that continuously sense the levels of blood sugar and other fuels and, in response, secrete insulin to maintain normal fuel homeostasis. Glucose-induced insulin secretion and its potentiation constitute the principal mechanism of insulin release. Glucose is transported by the glucose transporter (GLUT) into the pancreatic beta-cell. Metabolism of glucose generates ATP, which inhibits ATP-sensitive K+ channels and causes voltage-dependent Ca2+ influx. Elevation of [Ca2+]i triggers exocytotic release of insulin granules. Insulin secretion is further regulated by several hormones and neurotransmitters. Peptide hormones, such as glucagon-like peptide 1 (GLP-1), increase cAMP levels and thereby potentiate insulin secretion via the combined action of PKA and Epac2. Achetylcholine (ACh), a major parasympathetic neurotransmitter, binds to Gq-coupled receptors and activates phospholipase C- (PLC-), and the stimulatory effects involve activation of protein kinase C (PKC), which stimulates exocytosis. In addition, ACh mobilizes intracellular Ca2+ by activation of IP3 receptors.

Interactions and regulation (reference wiring, genes placed by orthology):
  ATP inhibits TRPM4 and ABCC8.
  Calcium cation activates CAMK2G group (CAMK2G, CAMK2A, CAMK2D, CAMK2B).
  GCG activates GLP1R.
  GLP1R activates GNAS/132505630 [GNAS].
  GNAS/132505630 [GNAS] activates ADCY1 group (ADCY1, ADCY2, ADCY3, ADCY4, ADCY5, ADCY6, ADCY7, ADCY8, ADCY9).
  ADCY1 group activates 3',5'-Cyclic AMP.
  3',5'-Cyclic AMP activates PRKACB/PRKACA and RAPGEF4.
  PRKACB/PRKACA activates CREB1 group (CREB1, ATF2, ATF4, CREB3L4, CREB3L3, CREB3, CREB3L2, CREB3L1, CREB5, ATF6B), CACNA1C group (CACNA1C, CACNA1D, CACNA1F, CACNA1S), PDX1 and ITPR3.
  PRKACB/PRKACA inhibits ABCC8.
  PDX1 induces expression of INS.
  CREB1 group induces expression of INS.
  RAPGEF4 activates the complex of RIMS2 + PCLO and RYR2.
  RAPGEF4 inhibits ABCC8.
  The complex of RIMS2 + PCLO activates RAB3A.
  GIP activates GPR119.
  GPR119 activates GNAS/132505630 [GNAS].
  ADCYAP1 activates ADCYAP1R1.
  ADCYAP1R1 activates GNAS/132505630 [GNAS] and GNAQ/GNA11.
  GNAQ/GNA11 activates PLCB4 group (PLCB4, PLCB1, PLCB2, PLCB3).
  PLCB4 group activates D-myo-Inositol 1,4,5-trisphosphate and Diacylglycerol.
  D-myo-Inositol 1,4,5-trisphosphate activates ITPR3.
  Diacylglycerol activates PRKCA/PRKCB/PRKCG.
  CCK activates CCKAR.
  CCKAR activates GNAQ/GNA11.
  Acetylcholine activates CHRM3.
  CHRM3 activates GNAQ/GNA11.
  Fatty acid activates FFAR1.
  FFAR1 activates GNAQ/GNA11.

Genes:
  FXYD2 (132526339): sodium/potassium-transporting ATPase subunit gamma (FXYD domain-containing ion transport regulator 2) [K01538]
  ATP1A3 (132509117): sodium/potassium-transporting ATPase subunit alpha [K01539; EC 7.2.2.13]
  132511700: sodium/potassium-transporting ATPase subunit alpha [K01539; EC 7.2.2.13]
  132511752: sodium/potassium-transporting ATPase subunit alpha [K01539; EC 7.2.2.13]
  ATP1A1 (132514477): sodium/potassium-transporting ATPase subunit alpha [K01539; EC 7.2.2.13]
  ATP1B1 (132511007): sodium/potassium-transporting ATPase subunit beta [K01540]
  ATP1B2 (132511353): sodium/potassium-transporting ATPase subunit beta [K01540]
  ATP1B4 (132513500): sodium/potassium-transporting ATPase subunit beta [K01540]
  ATP1B3 (132520890): sodium/potassium-transporting ATPase subunit beta [K01540]
  PRKCA (132511773): classical protein kinase C alpha type [K02677; EC 2.7.11.13]
  CHRM3 (132507536): muscarinic acetylcholine receptor M3 [K04131]
  CCKAR (132519401): cholecystokinin A receptor [K04194]
  FFAR1 (132510323): free fatty acid receptor 1 [K04325]
  PRKACB (132514668): protein kinase A [K04345; EC 2.7.11.11]
  PRKACA (132517583): protein kinase A [K04345; EC 2.7.11.11]
  RAPGEF4 (132522300): Rap guanine nucleotide exchange factor 4 [K04351]
  ATF4 (132529576): cyclic AMP-dependent transcription factor ATF-4 [K04374]
  ATF2 (132522285): cyclic AMP-dependent transcription factor ATF-2 [K04450]
  CAMK2G (132507250): calcium/calmodulin-dependent protein kinase (CaM kinase) II [K04515; EC 2.7.11.17]
  CAMK2A (132517212): calcium/calmodulin-dependent protein kinase (CaM kinase) II [K04515; EC 2.7.11.17]
  CAMK2D (132519993): calcium/calmodulin-dependent protein kinase (CaM kinase) II [K04515; EC 2.7.11.17]
  CAMK2B (132524869): calcium/calmodulin-dependent protein kinase (CaM kinase) II [K04515; EC 2.7.11.17]
  INS (132526579): insulin [K04526]
  STX1A (132505156): syntaxin 1A [K04560]
  GLP1R (132527309): glucagon-like peptide 1 receptor [K04581]
  ADCYAP1R1 (132524196): pituitary adenylate cyclase-activating polypeptide type I receptor [K04587]
  132505630: guanine nucleotide-binding protein G(s) subunit alpha [K04632]
  GNAS (132506025): guanine nucleotide-binding protein G(s) subunit alpha [K04632]
  GNAQ (132523574): guanine nucleotide-binding protein G(q) subunit alpha [K04634]
  GNA11 (132517779): guanine nucleotide-binding protein subunit alpha-11 [K04635]
  CACNA1C (132528583): voltage-dependent calcium channel L type alpha-1C [K04850]
  CACNA1D (132526913): voltage-dependent calcium channel L type alpha-1D [K04851]
  CACNA1F (132512871): voltage-dependent calcium channel L type alpha-1F [K04853]
  CACNA1S (132507290): voltage-dependent calcium channel L type alpha-1S [K04857]
  KCNMA1 (132507521): potassium large conductance calcium-activated channel subfamily M alpha member 1 [K04936]
  KCNMB1 (132518584): potassium large conductance calcium-activated channel subfamily M beta member 1 [K04937]
  KCNMB2 (132520489): potassium large conductance calcium-activated channel subfamily M beta member 2 [K04938]
  KCNMB4 (132528700): potassium large conductance calcium-activated channel subfamily M beta member 4 [K04941]
  KCNN1 (132518660): potassium intermediate/small conductance calcium-activated channel subfamily N member 1 [K04942]
  KCNN2 (132516998): potassium intermediate/small conductance calcium-activated channel subfamily N member 2 [K04943]
  KCNN3 (132513191): potassium intermediate/small conductance calcium-activated channel subfamily N member 3 [K04944]
  KCNN4 (132509391): potassium intermediate/small conductance calcium-activated channel subfamily N member 4 [K04945]
  ITPR3 (132527248): (RefSeq) inositol 1,4,5-trisphosphate receptor type 3 isoform X1 [K04960]
  RYR2 (132507488): ryanodine receptor 2 [K04962]
  TRPM4 (132509108): transient receptor potential cation channel subfamily M member 4 [K04979]
  KCNJ11 (132525970): potassium inwardly-rectifying channel subfamily J member 11 [K05004]
  ABCC8 (132525967): ATP-binding cassette subfamily C (CFTR/MRP) member 8 [K05032]
  CCK (132528049): cholecystokinin [K05226]
  GIP (132511908): gastric inhibitory polypeptide [K05258]
  GCG (132521807): glucagon [K05259]
  ADCYAP1 (132504203): pituitary adenylate cyclase-activating polypeptide [K05262]
  PLCB4 (132504838): phosphatidylinositol phospholipase C, beta [K05858; EC 3.1.4.11]
  PLCB1 (132505000): phosphatidylinositol phospholipase C, beta [K05858; EC 3.1.4.11]
  PLCB2 (132519210): phosphatidylinositol phospholipase C, beta [K05858; EC 3.1.4.11]
  PLCB3 (132525685): phosphatidylinositol phospholipase C, beta [K05858; EC 3.1.4.11]
  CREB1 (132522135): cyclic AMP-responsive element-binding protein 1 [K05870]
  SLC2A1 (132514868): MFS transporter, SP family, solute carrier family 2 (facilitated glucose transporter), member 1 [K07299]
  SLC2A2 (132520479): MFS transporter, SP family, solute carrier family 2 (facilitated glucose transporter), member 2 [K07593]
  PDX1 (132508811): insulin promoter factor 1 [K07594]
  RAB3A (132517483): Ras-related protein Rab-3A [K07882]
  ADCY1 (132524394): adenylate cyclase 1 [K08041; EC 4.6.1.1]
  ADCY2 (132518802): adenylate cyclase 2 [K08042; EC 4.6.1.1]
  ADCY3 (132531722): adenylate cyclase 3 [K08043; EC 4.6.1.1]
  ADCY4 (132517370): adenylate cyclase 4 [K08044; EC 4.6.1.1]
  ADCY5 (132521144): adenylate cyclase 5 [K08045; EC 4.6.1.1]
  ADCY6 (132529628): adenylate cyclase 6 [K08046; EC 4.6.1.1]
  ADCY7 (132509861): adenylate cyclase 7 [K08047; EC 4.6.1.1]
  ADCY8 (132507816): adenylate cyclase 8 [K08048; EC 4.6.1.1]
  ADCY9 (132504928): adenylate cyclase 9 [K08049; EC 4.6.1.1]
  GPR119 (132514081): glucose-dependent insulinotropic receptor [K08424]
  CREB5 (132524672): cyclic AMP-responsive element-binding protein 5 [K09047]
  CREB3L4 (132513521): cyclic AMP-responsive element-binding protein 3 [K09048]
  CREB3L3 (132517751): cyclic AMP-responsive element-binding protein 3 [K09048]
  CREB3 (132523542): cyclic AMP-responsive element-binding protein 3 [K09048]
  CREB3L2 (132524536): cyclic AMP-responsive element-binding protein 3 [K09048]
  CREB3L1 (132525177): cyclic AMP-responsive element-binding protein 3 [K09048]
  ATF6B (132527454): cyclic AMP-dependent transcription factor ATF-6 beta [K09049]
  GCK (132524865): glucokinase [K12407; EC 2.7.1.2]
  VAMP2 (132511285): vesicle-associated membrane protein 2 [K13504]
  RIMS2 (132507755): regulating synaptic membrane exocytosis protein 2 [K15297]
  PCLO (132524303): protein piccolo [K16882]
  SNAP25 (132505576): synaptosomal-associated protein 25 [K18211]
  PRKCB (132504690): classical protein kinase C beta type [K19662; EC 2.7.11.13]
  PRKCG (132509757): classical protein kinase C gamma type [K19663; EC 2.7.11.13]
